RNA polymerase - Helicobacter bilis
KEGG pathway hbl03020
Organism: Helicobacter bilis (Prokaryotes > Bacteria > Campylobacterota > Helicobacter)
Genes are placed on KEGG's reference pathway by orthology. The organism may not use every step.
Class: Genetic Information Processing > Transcription

## Genes
- XJ32_04200: DNA-directed RNA polymerase subunit beta/beta' [K13797; EC 2.7.7.6]
- XJ32_01625: DNA-directed RNA polymerase subunit alpha [K03040; EC 2.7.7.6]
- XJ32_01485: DNA-directed RNA polymerase subunit omega [K03060; EC 2.7.7.6]
